# Biosynthesis of various plant secondary metabolites - Corynebacterium falsenii
KEGG pathway cfn00999
Organism: Corynebacterium falsenii (Prokaryotes > Bacteria > Actinomycetota > Corynebacterium)
Genes are placed on KEGG's reference pathway by orthology. The organism may not use every step.
Class: Metabolism > Biosynthesis of other secondary metabolites

Reactions:
* L-Methionine => S-Adenosyl-L-methionine. Orthophosphate + Diphosphate + S-Adenosyl-L-methionine <=> ATP + L-Methionine + H2O (R00177, EC 2.5.1.6). Catalysed by S-adenosylmethionine synthetase: CFAL_05695.
* cis-beta-D-Glucosyl-2-hydroxycinnamate => cis-2-Hydroxycinnamate. cis-beta-D-Glucosyl-2-hydroxycinnamate + H2O <=> cis-2-Hydroxycinnamate + D-Glucose (R04998, EC 3.2.1.21). Catalysed by beta-glucosidase: CFAL_03095.

Compounds on the reference map, across all species:
S-Adenosyl-L-methionine; Acetyl-CoA; Oxaloacetate; L-Aspartate; L-Methionine; Phosphoenolpyruvate; L-Tryptophan; L-Phenylalanine; L-Tyrosine; Malonyl-CoA; Anthranilate; Agmatine; p-Coumaroyl-CoA; Chorismate; Prephenate; Caffeoyl-CoA; Geranylgeranyl diphosphate; Feruloyl-CoA; trans-Cinnamate; trans,trans-Farnesyl diphosphate; Indole; Shikimate; Coniferyl alcohol; Squalene; Bergaptol; Xanthotoxol; (S)-2,3-Epoxysqualene; 1-O-Galloyl-beta-D-glucose; 3-(2-Hydroxyphenyl)propanoate; Gallate; Scopolin; Bergapten; Scopoletin; trans-2-Hydroxycinnamate; Xanthotoxin; Isopimpinellin; Dihydrocoumarin; 3-Dehydroshikimate; 5-Hydroxyxanthotoxin; Indoleglycerol phosphate; p-Coumaroylagmatine; Pentagalloylglucose; DIMBOA-glucoside; trans-beta-D-Glucosyl-2-hydroxycinnamate; Nicotianamine; (+)-Pinoresinol; cis-2-Hydroxycinnamate; cis-beta-D-Glucosyl-2-hydroxycinnamate; Coumarin; Zeaxanthin; Dronabinol; Cannabidiol; Gramine; Hordatine A; Hordatine B; Crocetin; Crocin; beta-Amyrin; Echinocystic acid; Ginsenoside Rg1; Quillaic acid; Angelicin; Esculetin; Fraxetin; Marmesin; Psoralen; Scoparone; Umbelliferone; Deoxypodophyllotoxin; Dihydroanhydropodorhizol; Lariciresinol; Matairesinol; Cannabidiolic acid; Podophyllotoxin; 3-Hydroxyindolin-2-one; Indolin-2-one; 2'-Deoxymugineic acid; 3''-Deamino-3''-oxonicotianamine; Mugineic acid; 3-Epihydroxymugineic acid; 3-Epihydroxy-2'-deoxymugineic acid; HBOA; DIBOA; DIBOA-glucoside; Picrocrocin; Safranal; Oleanolic acid; trans-Crocetin (beta-D-glucosyl) (beta-D-gentibiosyl) ester; TRIBOA-glucoside; Isoscopoletin; Osthenol; Demethylsuberosin; Secoisolariciresinol; Feruloylagmatine; (+)-Columbianetin; Crocetin dialdehyde; (3S)-3-Hydroxycyclocitral; Dammarenediol-II; beta-D-Glucosyl crocetin; Bis(beta-D-glucosyl) crocetin; beta-D-Gentiobiosyl crocetin; Cannabigerolate; 3,5,7-Trioxododecanoyl-CoA; 2,4-Dihydroxy-6-pentylbenzoate; (-)-Lariciresinol; (-)-Pinoresinol; (+)-Secoisolariciresinol; Ginsenoside Rb1; Protopanaxadiol; Protopanaxatriol; Ginsenoside Rd; Ginsenoside Rg3; Ginsenoside F2; Ginsenoside F1; beta-Citraurin; Bursehernin; (-)-5'-Demethylyatein; Pluviatolide; 6-Hydroxyferuloyl-CoA; 3-(Aminomethyl)indole; (1H-Indol-3-yl)-N-methylmethanamine; Delta9-Tetrahydrocannabinolate; Sideretin; 2,4-Dihydroxycinnamoyl-CoA; Ginsenoside C-K; (20S)-Ginsenoside Rh2; Ginsenoside Rh1; Bergamottin; Epoxybergamottin; 6',7'-Dihydroxybergamottin; 3,5-Dehydroshikimate; 5,8-Dihydroxypsoralen; 8-Hydroxybergapten; 6,7,8-Trihydroxycoumarin; Quillaic acid 3-O-beta-D-glucuronide; Quillaic acid 3-O-beta-D-galactosyl-1,2-beta-D-glucuronide; Quillaic acid 3-O-beta-D-xylosyl-1,3-(beta-D-galactosyl-1,2)-beta-D-glucuronide; Quillaic acid 3-O-alpha-L-rhamnosyl-1,3-(beta-D-galactosyl-1,2)-beta-D-glucuronide; Quillaic acid 3-O-beta-D-xylosyl-1,3-(beta-D-galactosyl-1,2)-beta-D-glucuronide-28-O-beta-D-fucoside; Quillaic acid 3-O-alpha-L-rhamnosyl-1,3-(beta-D-galactosyl-1,2)-beta-D-glucuronide-28-O-beta-D-fucoside; Quillaic acid 3-O-beta-D-xylosyl-1,3-(beta-D-galactosyl-1,2)-beta-D-glucuronide-28-O-alpha-L-rhamnosyl-1,2-beta-D-fucoside; Quillaic acid 3-O-alpha-L-rhamnosyl-1,3-(beta-D-galactosyl-1,2)-beta-D-glucuronide-28-O-alpha-L-rhamnosyl-1,2-beta-D-fucoside; Quillaic acid 3-O-beta-D-xylosyl-1,3-(beta-D-galactosyl-1,2)-beta-D-glucuronide-28-O-beta-D-xylosyl-1,4-alpha-L-rhamnosyl-1,2-beta-D-fucoside; Quillaic acid 3-O-alpha-L-rhamnosyl-1,3-(beta-D-galactosyl-1,2)-beta-D-glucuronide-28-O-beta-D-xylosyl-1,4-alpha-L-rhamnosyl-1,2-beta-D-fucoside; Quillaic acid 3-O-beta-D-xylosyl-1,3-(beta-D-galactosyl-1,2)-beta-D-glucuronide-28-O-beta-D-xylosyl-1,3-beta-D-xylosyl-1,4-alpha-L-rhamnosyl-1,2-beta-D-fucoside; Quillaic acid 3-O-alpha-L-rhamnosyl-1,3-(beta-D-galactosyl-1,2)-beta-D-glucuronide-28-O-beta-D-xylosyl-1,3-beta-D-xylosyl-1,4-alpha-L-rhamnosyl-1,2-beta-D-fucoside; Quillaic acid 3-O-beta-D-xylosyl-1,3-(beta-D-galactosyl-1,2)-beta-D-glucuronide-28-O-beta-D-apiosyl-1,3-beta-D-xylosyl-1,4-alpha-L-rhamnosyl-1,2-beta-D-fucoside; Quillaic acid 3-O-alpha-L-rhamnosyl-1,3-(beta-D-galactosyl-1,2)-beta-D-glucuronide-28-O-beta-D-apiosyl-1,3-beta-D-xylosyl-1,4-alpha-L-rhamnosyl-1,2-beta-D-fucoside; Quillaic acid 3-O-beta-D-xylosyl-1,3-(beta-D-galactosyl-1,2)-beta-D-glucuronide 28-O-beta-D-apiosyl-1,3-beta-D-xylosyl-1,4-(beta-D-glucosyl-1,3)-alpha-L-rhamnosyl-1,2-(alpha-L-rhamnosyl-1,3)-4-O-acetyl-beta-D-fucoside

Related pathways:
* Glycolysis / Gluconeogenesis; Citrate cycle (TCA cycle); Cysteine and methionine metabolism; Phenylalanine, tyrosine and tryptophan biosynthesis; Terpenoid backbone biosynthesis
